L-methionine biosynthesis via salvage pathway in Clostridium taeniosporum

Class: Amino-acid biosynthesis. Proteins placed by automatic annotation (unreviewed entries).

Other members. Genes: BGI42_13715 (A0A1D7XN27)
